EMBL GEMs Mahella australiensis 50 1 BON: Folate Metabolism
Organism: Mahella australiensis 50 1 BON
5 reactions and 4 genes.
The model file names no subsystems; reactions are grouped by the subsystem or pathway that their identifiers have in BiGG, VMH, KEGG or MetaCyc, so a group may be only a fragment of its pathway.

- ATP + Formate + 5,6,7,8-Tetrahydrofolate → 10-Formyltetrahydrofolate + ADP + Phosphate in the cytosol. Formate-tetrahydrofolate ligase (EC 6.3.4.3), encoded by WP_013780517.1.
- H2O + 5,10-Methenyltetrahydrofolate ⇌ 10-Formyltetrahydrofolate + H+ in the cytosol. Methenyltetrahydrofolate cyclohydrolase (EC 3.5.4.9), encoded by WP_013780414.1 or WP_013780517.1.
- Glycolaldehyde + H2O + NAD+ → Glycolate + 2 H+ + NADH in the cytosol. Glycolaldehyde dehydrogenase (EC 1.2.1.21), no gene assigned.
- 5,10-Methylenetetrahydrofolate + NADP+ ⇌ 5,10-Methenyltetrahydrofolate + NADPH in the cytosol. Methylenetetrahydrofolate dehydrogenase (NADP) (EC 1.5.1.5), encoded by WP_013780414.1.
- 2 H+ + 5,10-Methylenetetrahydrofolate + NADPH → 5-Methyltetrahydrofolate + NADP+ in the cytosol. 5 10 methylenetetrahydrofolatereductase  NADPH (EC 1.5.1.20), encoded by WP_013779909.1 or WP_013780521.1.

Genes: WP_013780517.1, WP_013780414.1, WP_013779909.1, WP_013780521.1